Ubiquinone and other terpenoid-quinone biosynthesis - Daktulosphaira vitifoliae (grape phylloxera)
KEGG pathway dvt00130
Organism: Daktulosphaira vitifoliae (grape phylloxera) (Eukaryotes > Animals > Insects > other Insecta)
Genes are placed on KEGG's reference pathway by orthology. The organism may not use every step.
Class: Metabolism > Metabolism of cofactors and vitamins

[Ubiquinone biosynthesis, eukaryotes, 4-hydroxybenzoate + polyprenyl-PP => ubiquinone (module M00128, complete in this genome)]
(1) 4-Hydroxybenzoate + all-trans-Polyprenyl diphosphate => 4-Hydroxy-3-polyprenylbenzoate. all-trans-Polyprenyl diphosphate + 4-Hydroxybenzoate <=> 4-Hydroxy-3-polyprenylbenzoate + Diphosphate (R05000, EC 2.5.1.39). Catalysed by 4-hydroxybenzoate polyprenyltransferase: 126896686.
(2) 4-Hydroxy-3-polyprenylbenzoate => 3,4-Dihydroxy-5-polyprenylbenzoate. 4-Hydroxy-3-polyprenylbenzoate + 2 Reduced [2Fe-2S] ferredoxin + Oxygen + 2 H+ <=> 3,4-Dihydroxy-5-polyprenylbenzoate + 2 Oxidized [2Fe-2S] ferredoxin + H2O (R08770, EC 1.14.15.45). Catalysed by 4-hydroxy-3-polyprenylbenzoate 5-hydroxylase / 2-methoxy-6-polyprenylphenol 4-hydroxylase: Coq6 (126904628).
(3) 3,4-Dihydroxy-5-polyprenylbenzoate => 3-Methoxy-4-hydroxy-5-polyprenylbenzoate. 3,4-Dihydroxy-5-polyprenylbenzoate + S-Adenosyl-L-methionine <=> 3-Methoxy-4-hydroxy-5-polyprenylbenzoate + S-Adenosyl-L-homocysteine (R08771, EC 2.1.1.114). Catalysed by polyprenyldihydroxybenzoate methyltransferase / 3-demethylubiquinol 3-O-methyltransferase: Coq3 (126904325).
(4) 3-Methoxy-4-hydroxy-5-polyprenylbenzoate => 2-Polyprenyl-6-methoxyphenol. 3-Methoxy-4-hydroxy-5-polyprenylbenzoate <=> 2-Polyprenyl-6-methoxyphenol + CO2 (R08772, EC 4.1.1.130). Catalysed by 4-hydroxy-3-methoxy-5-polyprenylbenzoate decarboxylase: Coq4 (126906410).
(5) 2-Polyprenyl-6-methoxyphenol => 2-Methoxy-6-all-trans-polyprenyl-1,4-benzoquinol. 2-Polyprenyl-6-methoxyphenol + 2 Reduced [2Fe-2S] ferredoxin + Oxygen + 2 H+ <=> 2-Methoxy-6-all-trans-polyprenyl-1,4-benzoquinol + 2 Oxidized [2Fe-2S] ferredoxin + H2O (R13426, EC 1.14.15.46). Catalysed by 4-hydroxy-3-polyprenylbenzoate 5-hydroxylase / 2-methoxy-6-polyprenylphenol 4-hydroxylase: Coq6.
(6) 2-Methoxy-6-all-trans-polyprenyl-1,4-benzoquinol => 5-Methoxy-2-methyl-3-(all-trans-polyprenyl)benzene-1,4-diol. S-Adenosyl-L-methionine + 2-Methoxy-6-all-trans-polyprenyl-1,4-benzoquinol <=> S-Adenosyl-L-homocysteine + 5-Methoxy-2-methyl-3-(all-trans-polyprenyl)benzene-1,4-diol (R09737, EC 2.1.1.201). Catalysed by 2-methoxy-6-polyprenyl-1,4-benzoquinol methylase: Coq5 (126904218).
(7) 5-Methoxy-2-methyl-3-(all-trans-polyprenyl)benzene-1,4-diol <=> 2-Polyprenyl-3-methyl-6-methoxy-1,4-benzoquinone. Reaction R13456. No gene is listed for this step.
(8) 2-Polyprenyl-3-methyl-6-methoxy-1,4-benzoquinone => 2-Polyprenyl-3-methyl-5-hydroxy-6-methoxy-1,4-benzoquinone. 2-Polyprenyl-3-methyl-6-methoxy-1,4-benzoquinone + NADH + Oxygen <=> 2-Polyprenyl-3-methyl-5-hydroxy-6-methoxy-1,4-benzoquinone + NAD+ + H2O (R13408, EC 1.14.13.253). Catalysed by 3-demethoxyubiquinone 3-hydroxylase (NADH): Coq7 (126897031).
(9) 2-Polyprenyl-3-methyl-5-hydroxy-6-methoxy-1,4-benzoquinone <=> Ubiquinone. 2-Polyprenyl-3-methyl-5-hydroxy-6-methoxy-1,4-benzoquinone + S-Adenosyl-L-methionine <=> Ubiquinone + S-Adenosyl-L-homocysteine (R08781, EC 2.1.1.64). Catalysed by polyprenyldihydroxybenzoate methyltransferase / 3-demethylubiquinol 3-O-methyltransferase: Coq3.

[Further reactions]
- 5-Methoxy-2-methyl-3-(all-trans-polyprenyl)benzene-1,4-diol => 3-Demethylubiquinol. 5-Methoxy-2-methyl-3-(all-trans-polyprenyl)benzene-1,4-diol + Reduced acceptor + Oxygen <=> 3-Demethylubiquinol + Acceptor + H2O (R12067, EC 1.14.99.60). Catalysed by 3-demethoxyubiquinol 3-hydroxylase: Coq7.
- Phylloquinol => Vitamin K1 epoxide. Gla protein + Vitamin K1 epoxide + H2O <=> Gla protein precursor + Phylloquinol + CO2 + Oxygen (R05144, EC 4.1.1.90). Catalysed by vitamin K-dependent gamma-carboxylase: 126904144.
- Vitamin K1 epoxide => Phylloquinone. Phylloquinone + Oxidized dithiothreitol + H2O <=> Vitamin K1 epoxide + Dithiothreitol (R03511, EC 1.17.4.4). Catalysed by vitamin-K-epoxide reductase (warfarin-sensitive): Vkor (126893585).
- Links 2-Polyprenyl-3-methyl-6-methoxy-1,4-benzoquinone and 2-Polyprenyl-3-methyl-5-hydroxy-6-methoxy-1,4-benzoquinone. 2-Polyprenyl-3-methyl-6-methoxy-1,4-benzoquinone + Reduced acceptor + Oxygen <=> 2-Polyprenyl-3-methyl-5-hydroxy-6-methoxy-1,4-benzoquinone + Acceptor + H2O (R08775, EC 1.14.13.-). Catalysed by 3-demethoxyubiquinol 3-hydroxylase: Coq7.
- Menaquinol => 2,3-Epoxymenaquinone. 2,3-Epoxymenaquinone + Gla protein + H2O <=> Menaquinol + Gla protein precursor + CO2 + Oxygen (R09991, EC 4.1.1.90). Catalysed by vitamin K-dependent gamma-carboxylase: 126904144.
- 2,3-Epoxymenaquinone => Menaquinone. 2,3-Epoxymenaquinone + Dithiothreitol <=> Menaquinone + Oxidized dithiothreitol + H2O (R09992, EC 1.17.4.4). Catalysed by vitamin-K-epoxide reductase (warfarin-sensitive): Vkor.
- 4-Coumarate => p-Coumaroyl-CoA. ATP + 4-Coumarate + CoA <=> AMP + Diphosphate + p-Coumaroyl-CoA (R01616, EC 6.2.1.12). Catalysed by 4-coumarate--CoA ligase: 126909526.
- 2-Hexaprenyl-3-methyl-5-hydroxy-6-methoxy-1,4-benzoquinone => Ubiquinone. 2-Hexaprenyl-3-methyl-5-hydroxy-6-methoxy-1,4-benzoquinone + S-Adenosyl-L-methionine <=> Ubiquinone-6 + S-Adenosyl-L-homocysteine (R02175, EC 2.1.1.64). Catalysed by polyprenyldihydroxybenzoate methyltransferase / 3-demethylubiquinol 3-O-methyltransferase: Coq3.
- S-Adenosyl-L-methionine + 3-Demethylubiquinone-9 <=> S-Adenosyl-L-homocysteine + Ubiquinone-9 (R07235, EC 2.1.1.64). Catalysed by polyprenyldihydroxybenzoate methyltransferase / 3-demethylubiquinol 3-O-methyltransferase: Coq3.
- 2-Polyprenyl-6-methoxyphenol + Oxygen <=> 2-Polyprenyl-6-methoxy-1,4-benzoquinone + H2O (R08773, EC 1.14.13.-). Catalysed by 4-hydroxy-3-polyprenylbenzoate 5-hydroxylase / 2-methoxy-6-polyprenylphenol 4-hydroxylase: Coq6.
- 2-Polyprenyl-6-methoxy-1,4-benzoquinone + S-Adenosyl-L-methionine <=> 2-Polyprenyl-3-methyl-6-methoxy-1,4-benzoquinone + S-Adenosyl-L-homocysteine (R08774). Catalysed by 2-methoxy-6-polyprenyl-1,4-benzoquinol methylase: Coq5.

[Modules complete in this genome]
- Ubiquinone biosynthesis, eukaryotes, 4-hydroxybenzoate + polyprenyl-PP => ubiquinone (M00128)
